# Biosynthesis of unsaturated fatty acids - Thioalkalivibrio versutus
KEGG pathway tvr01040
Organism: Thioalkalivibrio versutus (Prokaryotes > Bacteria > other Gammaproteobacteria > Thioalkalivibrio)
Derived from the reference map by orthology, which does not show that the pathway is active here.
Class: Metabolism > Lipid metabolism

Reactions:
Palmitoyl-CoA => Hexadecanoic acid. Palmitoyl-CoA + H2O <=> CoA + Hexadecanoic acid (R01274, EC 3.1.2.2, 3.1.2.-). Catalysed by acyl-CoA thioesterase I: TVD_02600, TVD_06905.
Stearoyl-CoA => Oleoyl-CoA. Stearoyl-CoA + 2 Ferrocytochrome b5 + Oxygen + 2 H+ <=> Oleoyl-CoA + 2 Ferricytochrome b5 + 2 H2O (R02222, EC 1.14.19.1). Catalysed by stearoyl-CoA desaturase (Delta-9 desaturase): TVD_13295.
Palmitoyl-CoA => Palmitoleoyl-CoA. Palmitoyl-CoA + 2 Ferrocytochrome b5 + Oxygen + 2 H+ <=> Palmitoleoyl-CoA + 2 Ferricytochrome b5 + 2 H2O (R12173, EC 1.14.19.1). Catalysed by stearoyl-CoA desaturase (Delta-9 desaturase): TVD_13295.
